L-tyrosine biosynthesis in Botrytis hyacinthi

Class: Amino-acid biosynthesis. Proteins placed by automatic annotation (unreviewed entries).

Sub-pathway: (4-hydroxyphenyl)pyruvate from prephenate (NADP(+) route)
Step 1 of 1: prephenate dehydrogenase (NADP(+)) (EC 1.3.1.13). Genes: BHYA_0054g00370 (A0A4Z1GWL0)
  prephenate + NADP(+) = 3-(4-hydroxyphenyl)pyruvate + CO2 + NADPH [RHEA:21640]
